AGORA2 Acinetobacter junii CIP 64 5: Vitamin B6 metabolism
Organism: Acinetobacter junii CIP 64 5
14 reactions and 15 genes.

reaction | equation | compartment | EC | gene rule | PMID
Erythrose 4-phosphate dehydrogenase | D-Erythrose 4-phosphate + H2O + NAD+ <-> 4-Phospho-D-erythronate + 2 H+ + NADH | cytosol | 1.2.1.72 | 1217664.3.1809.peg | -
Erythronate 4-phosphate (4per) dehydrogenase | 4-Phospho-D-erythronate + NAD+ <-> H+ + NADH + 2-Oxo-3-hydroxy-4-phosphobutanoate | cytosol | 1.1.1.290 | 1217664.3.2017_3.peg or 1217664.3.2573_4.peg | -
O-Phospho-4-hydroxy-L-threonine:2-oxoglutarate aminotransferase | L-glutamate + 2-Oxo-3-hydroxy-4-phosphobutanoate <-> 2-Oxoglutarate + O-Phospho-4-hydroxy-L-threonine | cytosol | 2.6.1.52 | 1217664.3.603.peg | -
4-Hydroxy-L-threonine synthase | H2O + O-Phospho-4-hydroxy-L-threonine -> 4-Hydroxy-L-threonine + phosphate | cytosol | 4.2.3.1 | thrC or F948_RS00325 | -
NAD-dependent threonine 4-phosphate dehydrogenase | NAD+ + O-Phospho-4-hydroxy-L-threonine <-> 2-Amino-3-oxo-4-phosphonooxybutyrate + H+ + NADH | cytosol | 1.1.1.262 | 1217664.3.2388_6.peg | -
4-hydroxythreonine-4-phosphate dehydrogenase | 2-Amino-3-oxo-4-phosphonooxybutyrate + H+ -> 3-Amino-2-oxopropyl phosphate + CO2 | cytosol | 1.1.1.262 | F948_RS11855 | -
pyridoxine 5-phosphate synthase | 3-Amino-2-oxopropyl phosphate + 1-deoxy-D-xylulose 5-phosphate -> 2 H2O + H+ + Pyridoxine 5-phosphate + phosphate | cytosol | 2.6.99.2 | 1217664.3.530.peg | -
Pyridoxine 5-Phosphate Oxidase | O2 + Pyridoxine 5-phosphate -> Hydrogen peroxide + Pyridoxal 5-phosphate | cytosol | 1.4.3.5 | 1217664.3.2764.peg | -
pyridoxine 5-phosphate oxidase (anaerboic | NAD+ + Pyridoxine 5-phosphate -> H+ + NADH + Pyridoxal 5-phosphate | cytosol | 1.4.3.5 | - | -
4-(phosphonooxy)threonine:NAD oxidoreductase | NAD+ + O-Phospho-4-hydroxy-L-threonine <-> 3-Amino-2-oxopropyl phosphate + CO2 + NADH | cytosol | - | F948_RS11855 | -
Pyridoxamine Kinase | ATP + Pyridoxamine -> ADP + H+ + Pyridoxamine 5-phosphate | cytosol | 2.7.1.35 | WP_004964707.1 or F948_RS11040 or F948_RS13320 | -
Pyridoxamine 5-Phosphate Oxidase | H2O + O2 + Pyridoxamine 5-phosphate -> Hydrogen peroxide + Ammonium + Pyridoxal 5-phosphate | cytosol | 1.4.3.5 | pdxH or F948_RS13805 | -
Pyridoxal Kinase | ATP + Pyridoxal -> ADP + H+ + Pyridoxal 5-phosphate | cytosol | 2.7.1.35 | WP_004964707.1 or F948_RS11040 or F948_RS13320 | -
Pyridoxine Kinase | ATP + Pyridoxine -> ADP + H+ + Pyridoxine 5-phosphate | cytosol | 2.7.1.35 | F948_RS13320 or WP_004964707.1 or F948_RS11040 | -

Genes: thrC, F948_RS00325, F948_RS11855, 1217664.3.1809.peg, 1217664.3.603.peg, 1217664.3.2764.peg, 1217664.3.530.peg, 1217664.3.2017_3.peg, 1217664.3.2573_4.peg, 1217664.3.2388_6.peg, pdxH, F948_RS13805, WP_004964707.1, F948_RS11040, F948_RS13320